Glycolysis / Gluconeogenesis in Brachyspira hyodysenteriae ATCC 27164 B 78
Subsystem of EMBL GEMs Brachyspira hyodysenteriae ATCC 27164 B 78, a genome-scale metabolic model of Brachyspira hyodysenteriae ATCC 27164 B 78. It holds 19 reactions and 28 genes.
The model file names no subsystems; reactions are grouped by the subsystem or pathway that their identifiers have in BiGG, VMH, KEGG or MetaCyc, so a group may be only a fragment of its pathway.

1. Alcohol dehydrogenase (ethanol, NADP), EC 1.1.1.1, 1.1.1.184, 1.1.1.2
   Ethanol + NADP+ <-> Acetaldehyde + H+ + NADPH  (cytosol)
   Genes: BHYOB78_RS12410 [WP_012671130_1] or BHYOB78_RS00360 [WP_012671365_1] or BHYOB78_RS07170 [WP_020063659_1] or BHYOB78_RS02300 [WP_020064314_1] or BHYOB78_RS00190 [WP_020064864_1]

2. Enolase, EC 4.2.1.11
   D-Glycerate 2-phosphate <-> H2O + Phosphoenolpyruvate  (cytosol)
   Genes: eno [WP_012671393_1]

3. Pyruvate kinase, EC 2.7.1.40
   ADP + H+ + Phosphoenolpyruvate -> ATP + Pyruvate  (cytosol)
   Genes: pyk [WP_020064095_1] or fabF [WP_020064114_1]

4. L-lactate dehydrogenase, EC 1.1.1.27
   L-Lactate + NAD+ <-> H+ + NADH + Pyruvate  (cytosol)
   Genes: BHYOB78_RS13080 [WP_020064647_1]

5. Glucose-1-phosphatase, EC 3.1.3.10
   D-Glucose 1-phosphate + H2O -> D-Glucose + Phosphate  (periplasm)
   Genes: BHYOB78_RS04615 [WP_012669639_1]

6. PEPCK re, EC 4.1.1.32
   GTP + Oxaloacetate -> CO2 + GDP + Phosphoenolpyruvate  (cytosol)
   Genes: BHYOB78_RS09840 [WP_012670630_1]

7. Phosphoglycerate mutase, EC 5.4.2.12
   D-Glycerate 2-phosphate <-> 3-Phospho-D-glycerate  (cytosol)
   Genes: BHYOB78_RS11105 [WP_012670876_1] or gpmA [WP_012671388_1] or BHYOB78_RS07415 [WP_020063688_1]

8. Phosphoglycerate kinase, EC 2.7.2.3
   3-Phospho-D-glycerate + ATP <-> 3-Phospho-D-glyceroyl phosphate + ADP  (cytosol)
   Genes: BHYOB78_RS12730 [WP_028331350_1]

9. Glyceraldehyde-3-phosphate dehydrogenase, EC 1.2.1.59
   Glyceraldehyde 3-phosphate + NAD+ + Phosphate <-> 3-Phospho-D-glyceroyl phosphate + H+ + NADH  (cytosol)
   Genes: gap [WP_012671192_1]

10. Fructose-bisphosphate aldolase, EC 4.1.2.13
   D-Fructose 1,6-bisphosphate <-> Dihydroxyacetone phosphate + Glyceraldehyde 3-phosphate  (cytosol)
   Genes: BHYOB78_RS07815 [WP_020063740_1] or BHYOB78_RS13175 [WP_020064897_1]

11. Triose-phosphate isomerase, EC 5.3.1.1
   Dihydroxyacetone phosphate <-> Glyceraldehyde 3-phosphate  (cytosol)
   Genes: tpiA [WP_012670767_1] or BHYOB78_RS12730 [WP_028331350_1]

12. Fructose-bisphosphatase, EC 3.1.3.11
   D-Fructose 1,6-bisphosphate + H2O -> D-Fructose 6-phosphate + Phosphate  (cytosol)
   Genes: BHYOB78_RS12880 [WP_012671219_1]

13. Phosphofructokinase, EC 2.7.1.11
   ATP + D-Fructose 6-phosphate -> ADP + D-Fructose 1,6-bisphosphate + H+  (cytosol)
   Genes: pfkA [WP_012671942_1]

14. Glucose-6-phosphate isomerase, EC 5.3.1.9
   D-Glucose 6-phosphate <-> D-Fructose 6-phosphate  (cytosol)
   Genes: BHYOB78_RS10010 [WP_020064021_1]

15. Glucose-6-phosphate phosphatase, EC 3.1.3.9
   D-Glucose 6-phosphate + H2O -> D-Glucose + Phosphate  (cytosol)
   Genes: BHYOB78_RS04605 [WP_020064359_1]

16. Hexokinase (D-glucose:ATP), EC 2.7.1.2
   ATP + D-Glucose -> ADP + D-Glucose 6-phosphate + H+  (cytosol)
   Genes: BHYOB78_RS05815 [WP_020063482_1] or BHYOB78_RS06120 [WP_020063519_1]

17. Glycogen phosphorylase
   Glycogen + Phosphate -> D-Glucose 1-phosphate  (cytosol)
   Genes: glgP [WP_012671886_1]

18. Glucose-1-phosphate adenylyltransferase, EC 2.7.7.27
   ATP + D-Glucose 1-phosphate + H+ -> ADPglucose + Diphosphate  (cytosol)
   Genes: BHYOB78_RS04615 [WP_012669639_1]

19. Glycogen synthase (ADPGlc), EC 2.4.1.21
   ADPglucose -> ADP + Glycogen + H+  (cytosol)
   Genes: glgA [WP_012669635_1] or BHYOB78_RS07320 [WP_020063678_1]